Organism: Leptomonas pyrrhocoris. Proteins placed by automatic annotation (unreviewed entries).

Sub-pathway: CTP from UDP
Step 2 of 2: CTP synthase (glutamine hydrolyzing) (EC 6.3.4.2). Genes: ABB37_08635 (A0A0N0DRY3)
  UTP + L-glutamine + ATP + H2O = CTP + L-glutamate + ADP + phosphate + 2 H(+) [RHEA:26426]

Pathway: CTP biosynthesis via de novo pathway (pyrimidine metabolism) in Leptomonas pyrrhocoris.
